# Sesn1
Organism: Mus musculus (translated from human by orthology)
Identifier: P58006
Protein name: Sestrin-1

Regulation collected from pathway and interaction resources:
Tp53 (Cellular tumor antigen p53) activates Sesn1 [ACSN, SPIKE, Wang; PMID 18692468, 9926927, 18431400]
Atm (Serine-protein kinase ATM) acts on Sesn1 [SPIKE; PMID 17525332]
Pbx1 (Pre-B-cell leukemia transcription factor 1) acts on Sesn1 [ARN; PMID 23274085]
Tp53 (Cellular tumor antigen p53) induces transcription of Sesn1 [DoRothEA-reviews, ExTRI, GEREDB, HOCOMOCO, KEGG, PAZAR, ReMap, RegNetwork, TFactS, TRED, DoRothEA confidence A; PMID 19226370, 9926927, 18431400]
Ar (Androgen receptor) induces transcription of Sesn1 [GEREDB, HTRIdb, TRRUST, DoRothEA confidence D; PMID 16751804, 20610535]
Foxp3 (Forkhead box protein P3) regulates transcription of Sesn1 [HTRIdb; PMID 20554955]